# Base excision repair - Bordetella bronchialis
KEGG pathway bbro03410
Organism: Bordetella bronchialis (Prokaryotes > Bacteria > Betaproteobacteria > Bordetella)
Projected from a reference pathway through KEGG orthologs, so not all of it need apply to this organism.
Class: Genetic Information Processing > Replication and repair

Genes
BAU06_04465: exodeoxyribonuclease III [K01142; EC 3.1.11.2]
BAU06_23140: exodeoxyribonuclease III [K01142; EC 3.1.11.2]
BAU06_15605: 3-methyladenine DNA glycosylase [K01246; EC 3.2.2.20]
BAU06_23770: 3-methyladenine DNA glycosylase [K01246; EC 3.2.2.20]
BAU06_07160: DNA-3-methyladenine glycosylase [K01247; EC 3.2.2.21]
ligA (BAU06_18630): DNA ligase (NAD(+)) LigA [K01972; EC 6.5.1.2]
BAU06_17310: DNA polymerase I [K02335; EC 2.7.7.7]
BAU06_23090: A/G-specific adenine glycosylase [K03575; EC 3.2.2.31]
BAU06_24415: uracil-DNA glycosylase [K03648; EC 3.2.2.27]
BAU06_17000: 3-methyladenine DNA glycosylase [K03652; EC 3.2.2.21]
BAU06_02645: DNA-formamidopyrimidine glycosylase [K10563; EC 3.2.2.23, 4.2.99.18]
BAU06_07720: endonuclease III [K10773; EC 3.2.2.-, 4.2.99.18]
BAU06_00305: hydroxyacid dehydrogenase [K21929; EC 3.2.2.27]
BAU06_03975: uracil-DNA glycosylase [K21929; EC 3.2.2.27]
BAU06_18650: uracil-DNA glycosylase [K21929; EC 3.2.2.27]
